# Phosphatidylinositol signaling system - Eutypa lata
KEGG pathway ela04070
Organism: Eutypa lata (Eukaryotes > Fungi > Ascomycetes > Sordariomycetes)
The steps and any description are KEGG's general ones. This genome's genes are matched to them by orthology.
Only part of this genome's gene assignments is listed here.
Class: Environmental Information Processing > Signal transduction

Reactions
* 1D-myo-Inositol 3-phosphate => myo-Inositol. 1D-myo-Inositol 3-phosphate + H2O <=> myo-Inositol + Orthophosphate (R01187, EC 3.1.3.25). Catalysed by myo-inositol-1(or 4)-monophosphatase: UCREL1_7105, UCREL1_8252.
* myo-Inositol + CDP-diacylglycerol => 1-Phosphatidyl-D-myo-inositol. CDP-diacylglycerol + myo-Inositol <=> CMP + 1-Phosphatidyl-D-myo-inositol (R01802, EC 2.7.8.11). Catalysed by CDP-diacylglycerol--inositol 3-phosphatidyltransferase: UCREL1_3579.
* 1-Phosphatidyl-D-myo-inositol => 1,2-Diacyl-sn-glycerol + Inositol 1-phosphate. 1-Phosphatidyl-D-myo-inositol + H2O <=> Inositol 1-phosphate + 1,2-Diacyl-sn-glycerol (R03332, EC 3.1.4.11). Catalysed by phosphatidylinositol phospholipase C, delta: UCREL1_8660.
* Inositol 1-phosphate => myo-Inositol. Inositol 1-phosphate + H2O <=> myo-Inositol + Orthophosphate (R01185, EC 3.1.3.25). Catalysed by myo-inositol-1(or 4)-monophosphatase: UCREL1_7105, UCREL1_8252.
* Phosphatidate => CDP-diacylglycerol. CTP + Phosphatidate <=> Diphosphate + CDP-diacylglycerol (R01799, EC 2.7.7.41). Catalysed by phosphatidate cytidylyltransferase: UCREL1_2790.
* 1-Phosphatidyl-D-myo-inositol => 1-Phosphatidyl-1D-myo-inositol 4-phosphate. ATP + 1-Phosphatidyl-D-myo-inositol <=> ADP + 1-Phosphatidyl-1D-myo-inositol 4-phosphate (R03361, EC 2.7.1.67). Catalysed by phosphatidylinositol 4-kinase A: UCREL1_5356; phosphatidylinositol 4-kinase type 2: UCREL1_3322; phosphatidylinositol 4-kinase B: UCREL1_8230.
* 1-Phosphatidyl-1D-myo-inositol 4-phosphate => 1-Phosphatidyl-D-myo-inositol 4,5-bisphosphate. ATP + 1-Phosphatidyl-1D-myo-inositol 4-phosphate <=> ADP + 1-Phosphatidyl-D-myo-inositol 4,5-bisphosphate (R03469, EC 2.7.1.68). Catalysed by 1-phosphatidylinositol-4-phosphate 5-kinase: UCREL1_9125.
* 1-Phosphatidyl-D-myo-inositol 4,5-bisphosphate => D-myo-Inositol 1,4,5-trisphosphate + 1,2-Diacyl-sn-glycerol. 1-Phosphatidyl-D-myo-inositol 4,5-bisphosphate + H2O <=> D-myo-Inositol 1,4,5-trisphosphate + 1,2-Diacyl-sn-glycerol (R03435, EC 3.1.4.11). Catalysed by phosphatidylinositol phospholipase C, delta: UCREL1_8660.
* myo-Inositol 4-phosphate => myo-Inositol. myo-Inositol 4-phosphate + H2O <=> myo-Inositol + Orthophosphate (R01186, EC 3.1.3.25). Catalysed by myo-inositol-1(or 4)-monophosphatase: UCREL1_7105, UCREL1_8252.
* 1D-myo-Inositol 1,3,4,6-tetrakisphosphate => 1D-myo-Inositol 1,3,4,5,6-pentakisphosphate. ATP + 1D-myo-Inositol 1,3,4,6-tetrakisphosphate <=> ADP + 1D-myo-Inositol 1,3,4,5,6-pentakisphosphate (R03478, EC 2.7.1.140). Catalysed by inositol-polyphosphate multikinase: UCREL1_10171.
* 1D-myo-Inositol 1,3,4,5,6-pentakisphosphate => Phytic acid. Phytic acid + ADP <=> 1D-myo-Inositol 1,3,4,5,6-pentakisphosphate + ATP (R05202, EC 2.7.1.158). Catalysed by inositol-pentakisphosphate 2-kinase: UCREL1_3365.
* Phytic acid => 1-Diphosinositol pentakisphosphate. ATP + Phytic acid <=> ADP + 1-Diphosinositol pentakisphosphate (R05799, EC 2.7.4.24). Catalysed by inositol-hexakisphosphate/diphosphoinositol-pentakisphosphate 1-kinase: UCREL1_11670.
* 5-PP-InsP5 => 1D-myo-Inositol 1,5-bis(diphosphate) 2,3,4,6-tetrakisphosphate. ATP + 5-PP-InsP5 <=> ADP + 1D-myo-Inositol 1,5-bis(diphosphate) 2,3,4,6-tetrakisphosphate (R08964, EC 2.7.4.24). Catalysed by inositol-hexakisphosphate/diphosphoinositol-pentakisphosphate 1-kinase: UCREL1_11670.
* 1D-myo-Inositol 1,3,4,5-tetrakisphosphate => 1D-myo-Inositol 1,3,4,5,6-pentakisphosphate. ATP + 1D-myo-Inositol 1,3,4,5-tetrakisphosphate <=> ADP + 1D-myo-Inositol 1,3,4,5,6-pentakisphosphate (R10953, EC 2.7.1.151). Catalysed by inositol-polyphosphate multikinase: UCREL1_10171.
* D-myo-Inositol 1,4,5-trisphosphate => 1D-myo-Inositol 1,4,5,6-tetrakisphosphate. ATP + D-myo-Inositol 1,4,5-trisphosphate <=> ADP + 1D-myo-Inositol 1,4,5,6-tetrakisphosphate (R05800, EC 2.7.1.151). Catalysed by inositol-polyphosphate multikinase: UCREL1_10171.
* 1D-myo-Inositol 1,4,5,6-tetrakisphosphate => 1D-myo-Inositol 1,3,4,5,6-pentakisphosphate. ATP + 1D-myo-Inositol 1,4,5,6-tetrakisphosphate <=> ADP + 1D-myo-Inositol 1,3,4,5,6-pentakisphosphate (R05801, EC 2.7.1.151). Catalysed by inositol-polyphosphate multikinase: UCREL1_10171.
* 1-Phosphatidyl-D-myo-inositol 4,5-bisphosphate => 1-Phosphatidyl-1D-myo-inositol 4-phosphate. 1-Phosphatidyl-D-myo-inositol 4,5-bisphosphate + H2O <=> 1-Phosphatidyl-1D-myo-inositol 4-phosphate + Orthophosphate (R04404, EC 3.1.3.36). Catalysed by inositol polyphosphate 5-phosphatase INPP5B/F: UCREL1_4705; synaptojanin: UCREL1_11013.
* 1-Phosphatidyl-1D-myo-inositol 3,5-bisphosphate => 1-Phosphatidyl-1D-myo-inositol 5-phosphate. 1-Phosphatidyl-1D-myo-inositol 3,5-bisphosphate + H2O <=> 1-Phosphatidyl-1D-myo-inositol 5-phosphate + Orthophosphate (R10928, EC 3.1.3.95). Catalysed by myotubularin-related protein 6/7/8: UCREL1_8935.
* Phosphatidylinositol-3,4,5-trisphosphate => 1-Phosphatidyl-1D-myo-inositol 3,4-bisphosphate. Phosphatidylinositol-3,4,5-trisphosphate + H2O <=> 1-Phosphatidyl-1D-myo-inositol 3,4-bisphosphate + Orthophosphate (R09827, EC 3.1.3.36). Catalysed by inositol polyphosphate 5-phosphatase INPP5B/F: UCREL1_4705; synaptojanin: UCREL1_11013.
* 1-Phosphatidyl-1D-myo-inositol 4-phosphate => 1,2-Diacyl-sn-glycerol + 1D-myo-Inositol 1,4-bisphosphate. 1-Phosphatidyl-1D-myo-inositol 4-phosphate + H2O <=> 1D-myo-Inositol 1,4-bisphosphate + 1,2-Diacyl-sn-glycerol (R10952, EC 3.1.4.11). Catalysed by phosphatidylinositol phospholipase C, delta: UCREL1_8660.

Other genes on the map
* UCREL1_5566: putative calmodulin protein [K02183]
* UCREL1_8067: putative calmodulin protein [K02183]
